Pathway: RNA degradation - Brevibacterium casei
KEGG pathway bcau03018
Organism: Brevibacterium casei (Prokaryotes > Bacteria > Actinomycetota > Brevibacterium)
Derived from the reference map by orthology, which does not show that the pathway is active here.
Only part of this genome's gene assignments is listed here.
Class: Genetic Information Processing > Folding, sorting and degradation

The correct processing, quality control and turnover of cellular RNA molecules are critical to many aspects in the expression of genetic information. In eukaryotes, two major pathways of mRNA decay exist and both pathways are initiated by poly(A) shortening of the mRNA. In the 5' to 3' pathway, this is followed by decapping which then permits the 5' to 3' exonucleolytic degradation of transcripts. In the 3' to 5' pathway, the exosome, a large multisubunit complex, plays a key role. The exosome exists in archaeal cells, too. In bacteria, endoribonuclease E, a key enzyme involved in RNA decay and processing, organizes a protein complex called degradosome. RNase E or R interacts with the phosphate-dependent exoribonuclease polynucleotide phosphorylase, DEAD-box helicases, and additional factors in the RNA-degrading complex.

Genes:
eno (I6G59_09375): enolase 1/2/3 [K01689; EC 4.2.1.11]
rho (I6G59_11330): transcription termination factor Rho [K03628]
dnaK (I6G59_01885): molecular chaperone DnaK [K04043]
groL (I6G59_00665): chaperonin GroEL [K04077; EC 5.6.1.7]
groL (I6G59_18020): chaperonin GroEL [K04077; EC 5.6.1.7]
I6G59_11625: Rne/Rng family ribonuclease [K08300; EC 3.1.26.12]
ppk2 (I6G59_09440): polyphosphate kinase [K22468; EC 2.7.4.34]
